Trichothecene biosynthesis in Ophiocordyceps sinensis

Class: Sesquiterpene biosynthesis. Proteins placed by automatic annotation (unreviewed entries).

Member: trichodiene synthase (EC 4.2.3.6). Genes: G6O67_003354 (A0A8H4PW58)
  (2E,6E)-farnesyl diphosphate = trichodiene + diphosphate [RHEA:12052]
